A KEGG organism pathway
Organism: Gleimia hominis (Prokaryotes > Bacteria > Actinomycetota > Gleimia)
The steps and any description are KEGG's general ones. This genome's genes are matched to them by orthology.

[Genes]
- CJ187_007815: peptidylprolyl isomerase [K03767; EC 5.2.1.8]

This pathway is Viral life cycle - HIV-1 - Gleimia hominis.
KEGG pathway ghm03250
Class: Genetic Information Processing > Information processing in viruses
